Organism: Balaenoptera physalus. Proteins placed by automatic annotation (unreviewed entries).

Member: ceramide glucosyltransferase (EC 2.4.1.80). Genes: E2I00_005670 (A0A6A1Q6P7)
  an N-acylsphing-4-enine + UDP-alpha-D-glucose = a beta-D-glucosyl-(1<->1')-N-acylsphing-4-enine + UDP + H(+) [RHEA:12088]
  UDP-alpha-D-xylose + an N-acylsphing-4-enine = a beta-D-xylosyl-(1<->1')-N-acylsphing-4-enine + UDP + H(+) [RHEA:70243]
  N-(9Z-octadecenoyl)-sphing-4-enine + UDP-alpha-D-xylose = beta-D-xylosyl-(1<->1')-N-(9Z-octadecenoyl)-sphing-4-enine + UDP + H(+) [RHEA:70247]
Member: sphingomyelin phosphodiesterase (EC 3.1.4.12). Genes: E2I00_002951 (A0A6A1Q5Z0)
  a sphingomyelin + H2O = phosphocholine + an N-acylsphing-4-enine + H(+) [RHEA:19253]
  an N-(acyl)-sphingosylphosphocholine + H2O = an N-acyl-sphingoid base + phosphocholine + H(+) [RHEA:45300]
  1-hexadecanoyl-sn-glycero-3-phosphocholine + H2O = 1-hexadecanoyl-sn-glycerol + phosphocholine + H(+) [RHEA:41119]
  1-O-octadecyl-sn-glycero-3-phosphocholine + H2O = 1-O-octadecyl-sn-glycerol + phosphocholine + H(+) [RHEA:39923]
  a sphingosylphosphocholine + H2O = a sphingoid base + phosphocholine + H(+) [RHEA:45296]
  N-(hexadecanoyl)-sphing-4-enine-1-phosphocholine + H2O = N-hexadecanoylsphing-4-enine + phosphocholine + H(+) [RHEA:45644]
Member: ceramidase (EC 3.5.1.23). Genes: E2I00_009392 (A0A643BR91), E2I00_017934 (A0A643BW53), E2I00_004776 (A0A6A1Q855)
  an N-acylsphing-4-enine + H2O = sphing-4-enine + a fatty acid [RHEA:20856]
  N-(9Z-octadecenoyl)-sphing-4-enine + H2O = sphing-4-enine + (9Z)-octadecenoate [RHEA:41299]
  an N-acylsphinganine + H2O = sphinganine + a fatty acid [RHEA:33551]
Member: sphingosine N-acyltransferase (EC 2.3.1.24). Genes: E2I00_003252 (A0A643CK87)
  sphing-4-enine + a fatty acyl-CoA = an N-acylsphing-4-enine + CoA + H(+) [RHEA:23768]
  sphinganine + octadecanoyl-CoA = N-(octadecanoyl)-sphinganine + CoA + H(+) [RHEA:36547]
  hexacosanoyl-CoA + sphinganine = N-hexacosanoylsphinganine + CoA + H(+) [RHEA:33351]
  eicosanoyl-CoA + sphinganine = N-eicosanoylsphinganine + CoA + H(+) [RHEA:36555]
  tetracosanoyl-CoA + sphinganine = N-tetracosanoylsphinganine + CoA + H(+) [RHEA:33591]
  docosanoyl-CoA + sphinganine = N-docosanoylsphinganine + CoA + H(+) [RHEA:36535]
  sphing-4-enine + octadecanoyl-CoA = N-octadecanoylsphing-4-enine + CoA + H(+) [RHEA:36691]
Member: sphingosine N-acyltransferase (EC 2.3.1.24). Genes: E2I00_016450 (A0A6A1QCY7)
  sphing-4-enine + a fatty acyl-CoA = an N-acylsphing-4-enine + CoA + H(+) [RHEA:23768]
  sphinganine + octadecanoyl-CoA = N-(octadecanoyl)-sphinganine + CoA + H(+) [RHEA:36547]
  hexacosanoyl-CoA + sphinganine = N-hexacosanoylsphinganine + CoA + H(+) [RHEA:33351]
  eicosanoyl-CoA + sphinganine = N-eicosanoylsphinganine + CoA + H(+) [RHEA:36555]
  docosanoyl-CoA + sphinganine = N-docosanoylsphinganine + CoA + H(+) [RHEA:36535]
  tetracosanoyl-CoA + sphinganine = N-tetracosanoylsphinganine + CoA + H(+) [RHEA:33591]
  sphing-4-enine + octadecanoyl-CoA = N-octadecanoylsphing-4-enine + CoA + H(+) [RHEA:36691]
Member. Genes: E2I00_019824 (A0A6A1QC03)
  sphinganine + octadecanoyl-CoA = N-(octadecanoyl)-sphinganine + CoA + H(+) [RHEA:36547]

Pathway: sphingolipid metabolism (lipid metabolism) in Balaenoptera physalus.
